Lanosterol biosynthesis in Diacronema lutheri

Class: Terpene metabolism. Proteins placed by automatic annotation (unreviewed entries).

Sub-pathway: lanosterol from farnesyl diphosphate
Step 1 of 3: squalene synthase (EC 2.5.1.21). Genes: KFE25_011289 (A0A8J6C1C1)
  2 (2E,6E)-farnesyl diphosphate + NADPH + H(+) = squalene + 2 diphosphate + NADP(+) [RHEA:32295]
  2 (2E,6E)-farnesyl diphosphate + NADH + H(+) = squalene + 2 diphosphate + NAD(+) [RHEA:32299]
